Organism: Psittacicella gerlachiana. Proteins placed by automatic annotation (unreviewed entries).

Member: UDP-N-acetylglucosamine diphosphorylase (EC 2.7.7.23); glucosamine-1-phosphate N-acetyltransferase (EC 2.3.1.157). Genes: glmU (CKF59_06160, A0A3A1YCG7)
  N-acetyl-alpha-D-glucosamine 1-phosphate + UTP + H(+) = UDP-N-acetyl-alpha-D-glucosamine + diphosphate [RHEA:13509]
  alpha-D-glucosamine 1-phosphate + acetyl-CoA = N-acetyl-alpha-D-glucosamine 1-phosphate + CoA + H(+) [RHEA:13725]
Member: UDP-3-O-(3-hydroxymyristoyl)glucosamine N-acyltransferase (EC 2.3.1.191). Genes: lpxD (CKF59_06830, A0A3A1Y322)
  a UDP-3-O-[(3R)-3-hydroxyacyl]-alpha-D-glucosamine + a (3R)-hydroxyacyl-[ACP] = a UDP-2-N,3-O-bis[(3R)-3-hydroxyacyl]-alpha-D-glucosamine + holo-[ACP] + H(+) [RHEA:53836]

Pathway: LPS lipid A biosynthesis (bacterial outer membrane biogenesis) in Psittacicella gerlachiana.
